A KEGG organism pathway
Organism: Lachnoclostridium sp. YL32 (Prokaryotes > Bacteria > Clostridia > Lachnoclostridium)
Genes are placed on KEGG's reference pathway by orthology. The organism may not use every step.

## Reactions
- Chloroacetic acid => Glycolate. Chloroacetic acid + H2O <=> Glycolate + Hydrochloric acid (R05287, EC 3.8.1.2). Catalysed by 2-haloacid dehalogenase: A4V08_19080.
- trans-3-Chloro-2-propene-1-ol => trans-3-Chloroallyl aldehyde. trans-3-Chloro-2-propene-1-ol + NAD+ <=> trans-3-Chloroallyl aldehyde + NADH + H+ (R05233, EC 1.1.1.1). Catalysed by acetaldehyde dehydrogenase / alcohol dehydrogenase: A4V08_17660.
- cis-3-Chloro-2-propene-1-ol => cis-3-Chloroallyl aldehyde. cis-3-Chloro-2-propene-1-ol + NAD+ <=> cis-3-Chloroallyl aldehyde + NADH + H+ (R05234, EC 1.1.1.1). Catalysed by acetaldehyde dehydrogenase / alcohol dehydrogenase: A4V08_17660.
- Acetylene => Ethylene. Acetylene + Reduced ferredoxin + 2 H+ + ATP + H2O <=> Ethylene + Oxidized ferredoxin + ADP + Orthophosphate (R05496, EC 1.18.6.1). Catalysed by nitrogenase iron protein NifH: A4V08_21770.

Name of this pathway: Chloroalkane and chloroalkene degradation - Lachnoclostridium sp. YL32
KEGG pathway lacy00625
Class: Metabolism > Xenobiotics biodegradation and metabolism
